EMBL GEMs Microlunatus soli DSM 21800: Membrane Lipid Metabolism
Organism: Microlunatus soli DSM 21800
51 reactions and 23 genes.
The model file names no subsystems; reactions are grouped by the subsystem or pathway that their identifiers have in BiGG, VMH, KEGG or MetaCyc, so a group may be only a fragment of its pathway.

reaction | equation | compartment | EC | gene rule | PMID
ACOAD1f: Acyl-CoA dehydrogenase (butanoyl-CoA) | Butanoyl-CoA + FAD <=> Crotonoyl-CoA + FADH2 | cytosol | 1.3.99.3 | WP_091526212.1 or WP_091532555.1 or WP_091532825.1 | -
ECOAH1: 3-hydroxyacyl-CoA dehydratase (3-hydroxybutanoyl-CoA) | (S)-3-Hydroxybutanoyl-CoA <=> Crotonoyl-CoA + H2O | cytosol | 4.2.1.55 | WP_091525387.1 or WP_091526030.1 or WP_091529935.1 or WP_091531459.1 or WP_091532816.1 | -
ACOAD2f: Acyl-CoA dehydrogenase (hexanoyl-CoA) | FAD + Hexanoyl-CoA (n-C6:0CoA) <=> FADH2 + Trans-Hex-2-enoyl-CoA | cytosol | 1.3.99.3 | WP_091526212.1 or WP_091532555.1 or WP_091532825.1 | -
ECOAH2: 3-hydroxyacyl-CoA dehydratase (3-hydroxyhexanoyl-CoA) | (S)-3-Hydroxyhexanoyl-CoA <=> H2O + Trans-Hex-2-enoyl-CoA | cytosol | 4.2.1.74 | WP_091525387.1 or WP_091526030.1 or WP_091529935.1 or WP_091531459.1 | -
ACOAD3f: Acyl-CoA dehydrogenase (octanoyl-CoA) | FAD + Octanoyl-CoA (n-C8:0CoA) <=> FADH2 + Trans-Oct-2-enoyl-CoA | cytosol | 1.3.99.3 | WP_091526212.1 or WP_091532825.1 | -
ECOAH3: 3-hydroxyacyl-CoA dehydratase (3-hydroxyoctanoyl-CoA) | (S)-3-Hydroxyoctanoyl-CoA <=> H2O + Trans-Oct-2-enoyl-CoA | cytosol | 4.2.1.74 | WP_091525387.1 or WP_091526030.1 or WP_091529935.1 or WP_091531459.1 | -
ACOAD5f: Acyl-CoA dehydrogenase (dodecanoyl-CoA) | Dodecanoyl-CoA (n-C12:0CoA) + FAD => Trans-Dodec-2-enoyl-CoA + FADH2 | cytosol | 1.3.99.3 | WP_091526212.1 or WP_091532825.1 | -
ECOAH5: 3-hydroxyacyl-CoA dehydratase (3-hydroxydodecanoyl-CoA) | (S)-3-Hydroxydodecanoyl-CoA <=> Trans-Dodec-2-enoyl-CoA + H2O | cytosol | 4.2.1.74 | WP_091525387.1 or WP_091526030.1 or WP_091529935.1 or WP_091531459.1 | -
ACOAD6f: Acyl-CoA dehydrogenase (tetradecanoyl-CoA) | FAD + Tetradecanoyl-CoA (n-C14:0CoA) <=> FADH2 + Trans-Tetradec-2-enoyl-CoA | cytosol | 1.3.99.3 | WP_091526212.1 or WP_091532825.1 | -
CTECOAI6: 3-cis-2-trans-enoyl-CoA isomerase | Tetradecenoyl-CoA (n-C14:1CoA) <=> Trans-Tetradec-2-enoyl-CoA | cytosol | 5.3.3.8 | WP_091525387.1 or WP_091526030.1 or WP_091529935.1 | -
ECOAH6: 3-hydroxyacyl-CoA dehydratase (3-hydroxytetradecanoyl-CoA) | (S)-3-Hydroxytetradecanoyl-CoA <=> H2O + Trans-Tetradec-2-enoyl-CoA | cytosol | 4.2.1.74 | WP_091525387.1 or WP_091526030.1 or WP_091529935.1 or WP_091531459.1 | -
ACOAD8f: Acyl-CoA dehydrogenase (octadecanoyl-CoA) | FAD + Stearoyl-CoA (n-C18:0CoA) <=> FADH2 + Trans-Octadec-2-enoyl-CoA | cytosol | - | WP_091526212.1 or WP_091532825.1 | -
CTECOAI8: 3-cis-2-trans-enoyl-CoA isomerase | Octadecenoyl-CoA (n-C18:1CoA) <=> Trans-Octadec-2-enoyl-CoA | cytosol | 5.3.3.8 | WP_091525387.1 or WP_091526030.1 or WP_091529935.1 | -
ECOAH8: 3-hydroxyacyl-CoA dehydratase (3-hydroxyoctadecanoyl-CoA) | (S)-3-Hydroxyoctadecanoyl-CoA <=> H2O + Trans-Octadec-2-enoyl-CoA | cytosol | 4.2.1.134 | WP_091525387.1 or WP_091526030.1 or WP_091529935.1 or WP_091531459.1 | -
CTECOAI7: 3-cis-2-trans-enoyl-CoA isomerase | Hexadecenoyl-CoA (n-C16:1CoA) <=> Trans-Hexadec-2-enoyl-CoA | cytosol | 5.3.3.8 | WP_091525387.1 or WP_091526030.1 or WP_091529935.1 | -
ACOAD7f: Acyl-CoA dehydrogenase (hexadecanoyl-CoA) | FAD + Palmitoyl-CoA (n-C16:0CoA) <=> FADH2 + Trans-Hexadec-2-enoyl-CoA | cytosol | 1.3.99.3 | WP_091526212.1 or WP_091532825.1 | -
ECOAH7: 3-hydroxyacyl-CoA dehydratase (3-hydroxyhexadecanoyl-CoA) | (S)-3-Hydroxyhexadecanoyl-CoA <=> H2O + Trans-Hexadec-2-enoyl-CoA | cytosol | 4.2.1.74 | WP_091525387.1 or WP_091526030.1 or WP_091529935.1 or WP_091531459.1 | -
ACACT1r: Acetyl-CoA C-acetyltransferase | 2 Acetyl-CoA <=> Acetoacetyl-CoA + CoA | cytosol | 2.3.1.9 | WP_091526026.1 or WP_091529707.1 or WP_091531455.1 or WP_091532334.1 | -
HACD1: 3-hydroxyacyl-CoA dehydrogenase (acetoacetyl-CoA) | Acetoacetyl-CoA + H+ + NADH <=> (S)-3-Hydroxybutanoyl-CoA + NAD+ | cytosol | 1.1.1.35 | WP_091517989.1 or WP_091526028.1 or WP_091531459.1 or WP_091533264.1 | -
HACD1i: 3-hydroxyacyl-CoA dehydrogenase (acetoacetyl-CoA) | (S)-3-Hydroxybutanoyl-CoA + NAD+ => Acetoacetyl-CoA + H+ + NADH | cytosol | 1.1.1.35 | WP_091525103.1 or WP_091531459.1 | -
KAT1: 3-ketoacyl-CoA thiolase | Acetoacetyl-CoA + CoA => 2 Acetyl-CoA | cytosol | 2.3.1.9 | WP_091531455.1 or WP_091532334.1 | -
ACACT2r: Acetyl-CoA C-acyltransferase (butanoyl-CoA) (r) | Acetyl-CoA + Butanoyl-CoA <=> 3-Oxohexanoyl-CoA + CoA | cytosol | 2.3.1.9 | WP_091531455.1 or WP_091532334.1 | -
HACD2: 3-hydroxyacyl-CoA dehydrogenase (3-oxohexanoyl-CoA) | 3-Oxohexanoyl-CoA + H+ + NADH <=> (S)-3-Hydroxyhexanoyl-CoA + NAD+ | cytosol | 1.1.1.35 | WP_091517989.1 or WP_091526028.1 or WP_091531459.1 or WP_091533264.1 | -
HACD2i: 3-hydroxyacyl-CoA dehydrogenase (3-oxohexanoyl-CoA) | (S)-3-Hydroxyhexanoyl-CoA + NAD+ => 3-Oxohexanoyl-CoA + H+ + NADH | cytosol | 1.1.1.35 | WP_091525103.1 or WP_091531459.1 | -
ACACT3r: Acetyl-CoA C-acyltransferase (hexanoyl-CoA) (r) | Acetyl-CoA + Hexanoyl-CoA (n-C6:0CoA) <=> 3-Oxooctanoyl-CoA + CoA | cytosol | 2.3.1.9 | WP_091531455.1 or WP_091532334.1 | -
HACD3: 3-hydroxyacyl-CoA dehydrogenase (3-oxooctanoyl-CoA) | 3-Oxooctanoyl-CoA + H+ + NADH <=> (S)-3-Hydroxyoctanoyl-CoA + NAD+ | cytosol | 1.1.1.35 | WP_091517989.1 or WP_091526028.1 or WP_091531459.1 or WP_091533264.1 | -
HACD3i: 3-hydroxyacyl-CoA dehydrogenase (3-oxooctanoyl-CoA) | (S)-3-Hydroxyoctanoyl-CoA + NAD+ => 3-Oxooctanoyl-CoA + H+ + NADH | cytosol | 1.1.1.35 | WP_091525103.1 or WP_091531459.1 | -
ACACT4r: Acetyl-CoA C-acyltransferase (octanoyl-CoA) (r) | Acetyl-CoA + Octanoyl-CoA (n-C8:0CoA) <=> 3-Oxodecanoyl-CoA + CoA | cytosol | 2.3.1.9 | WP_091531455.1 or WP_091532334.1 | -
HACD4: 3-hydroxyacyl-CoA dehydrogenase (3-oxodecanoyl-CoA) | 3-Oxodecanoyl-CoA + H+ + NADH <=> (S)-3-Hydroxydecanoyl-CoA + NAD+ | cytosol | 1.1.1.35 | WP_091517989.1 or WP_091526028.1 or WP_091531459.1 or WP_091533264.1 | -
ECOAH4: 3-hydroxyacyl-CoA dehydratase (3-hydroxydecanoyl-CoA) | (S)-3-Hydroxydecanoyl-CoA <=> Trans-Dec-2-enoyl-CoA + H2O | cytosol | 4.2.1.74 | WP_091525387.1 or WP_091526030.1 or WP_091529935.1 or WP_091531459.1 | -
ACOAD4f: Acyl-CoA dehydrogenase (decanoyl-CoA) | Decanoyl-CoA (n-C10:0CoA) + FAD <=> Trans-Dec-2-enoyl-CoA + FADH2 | cytosol | 1.3.99.3 | WP_091526212.1 or WP_091532825.1 | -
HACD4i: 3-hydroxyacyl-CoA dehydrogenase (3-oxodecanoyl-CoA) | (S)-3-Hydroxydecanoyl-CoA + NAD+ => 3-Oxodecanoyl-CoA + H+ + NADH | cytosol | 1.1.1.35 | WP_091525103.1 or WP_091531459.1 | -
ACACT6r: Acetyl-CoA C-acyltransferase (dodecanoyl-CoA) (r) | Acetyl-CoA + Dodecanoyl-CoA (n-C12:0CoA) <=> 3-Oxotetradecanoyl-CoA + CoA | cytosol | 2.3.1.9 | WP_091531455.1 or WP_091532334.1 | -
HACD6: 3-hydroxyacyl-CoA dehydrogenase (3-oxotetradecanoyl-CoA) | 3-Oxotetradecanoyl-CoA + H+ + NADH <=> (S)-3-Hydroxytetradecanoyl-CoA + NAD+ | cytosol | 1.1.1.35 | WP_091517989.1 or WP_091526028.1 or WP_091531459.1 or WP_091533264.1 | -
HACD6i: 3-hydroxyacyl-CoA dehydrogenase (3-oxotetradecanoyl-CoA) | (S)-3-Hydroxytetradecanoyl-CoA + NAD+ => 3-Oxotetradecanoyl-CoA + H+ + NADH | cytosol | 1.1.1.35 | WP_091525103.1 or WP_091531459.1 | -
ACACT7r: Acetyl-CoA C-acyltransferase (tetradecanoyl-CoA) (r) | Acetyl-CoA + Tetradecanoyl-CoA (n-C14:0CoA) <=> 3-Oxohexadecanoyl-CoA + CoA | cytosol | 2.3.1.9 | WP_091531455.1 or WP_091532334.1 | -
HACD7: 3-hydroxyacyl-CoA dehydrogenase (3-oxohexadecanoyl-CoA) | 3-Oxohexadecanoyl-CoA + H+ + NADH <=> (S)-3-Hydroxyhexadecanoyl-CoA + NAD+ | cytosol | 1.1.1.35 | WP_091517989.1 or WP_091526028.1 or WP_091531459.1 or WP_091533264.1 | -
HACD7i: 3-hydroxyacyl-CoA dehydrogenase (3-oxohexadecanoyl-CoA) | (S)-3-Hydroxyhexadecanoyl-CoA + NAD+ => 3-Oxohexadecanoyl-CoA + H+ + NADH | cytosol | 1.1.1.35 | WP_091525103.1 or WP_091531459.1 | -
ACACT8r: Acetyl-CoA acyltransferase (hexadecanoyl-CoA), (r) | 3-Oxooctadecanoyl-CoA + CoA <=> Acetyl-CoA + Palmitoyl-CoA (n-C16:0CoA) | cytosol | - | WP_091531455.1 or WP_091532334.1 | -
ACCOAC: Acetyl-CoA carboxylase | Acetyl-CoA + ATP + Bicarbonate => ADP + H+ + Malonyl-CoA + Phosphate | cytosol | 6.4.1.2 | - | -
MCOATA: Malonyl-CoA-ACP transacylase | Acyl carrier protein + Malonyl-CoA <=> CoA + Malonyl-[acyl-carrier protein] | cytosol | 2.3.1.86 | WP_091528586.1 | -
KAS14: Beta-ketoacyl-ACP synthase | Acetyl-ACP + H+ + Malonyl-[acyl-carrier protein] => Acyl carrier protein + Acetoacetyl-ACP + CO2 | cytosol | 2.3.1.86 | WP_091528549.1 or WP_091532164.1 or (WP_091529159.1 and WP_091532164.1) | -
ACOATA: Acetyl-CoA ACP transacylase | Acyl carrier protein + Acetyl-CoA <=> Acetyl-ACP + CoA | cytosol | 2.3.1.86 | WP_091528549.1 or WP_091529159.1 or WP_091532164.1 | -
KAS15: Beta-ketoacyl-ACP synthase (2) | Acetyl-CoA + H+ + Malonyl-[acyl-carrier protein] => Acetoacetyl-ACP + CO2 + CoA | cytosol | 2.3.1.180 | WP_091528549.1 or WP_091532164.1 or (WP_091529159.1 and WP_091532164.1) | -
KAS16: 3-hydroxy-myristoyl-ACP synthesis | Dodecanoyl-ACP (n-C12:0ACP) + 2 H+ + Malonyl-[acyl-carrier protein] + NADPH => (R)-3-Hydroxytetradecanoyl-[acyl-carrier protein] + Acyl carrier protein + CO2 + NADP+ | cytosol | - | (WP_091527421.1 and WP_091532164.1) or (WP_091521493.1 and WP_091529159.1 and WP_091532164.1) or (WP_091527421.1 and WP_091529159.1 and WP_091532164.1) or (WP_091528893.1 and WP_091529159.1 and WP_091532164.1) | -
MACPD: Malonyl-ACP decarboxylase | H+ + Malonyl-[acyl-carrier protein] => Acetyl-ACP + CO2 | cytosol | 4.1.1.87 | WP_091528549.1 or WP_091532164.1 | -
ACACT5r: Acetyl-CoA C-acyltransferase (decanoyl-CoA) (r) | 3-Oxododecanoyl-CoA + CoA => Acetyl-CoA + Decanoyl-CoA (n-C10:0CoA) | cytosol | 2.3.1.9 | WP_091531455.1 or WP_091532334.1 | -
HACD5: 3-hydroxyacyl-CoA dehydrogenase (3-oxododecanoyl-CoA) | 3-Oxododecanoyl-CoA + H+ + NADH <=> (S)-3-Hydroxydodecanoyl-CoA + NAD+ | cytosol | 1.1.1.35 | WP_091517989.1 or WP_091526028.1 or WP_091531459.1 or WP_091533264.1 | -
HACD5i: 3-hydroxyacyl-CoA dehydrogenase (3-oxododecanoyl-CoA) | (S)-3-Hydroxydodecanoyl-CoA + NAD+ => 3-Oxododecanoyl-CoA + H+ + NADH | cytosol | 1.1.1.35 | WP_091525103.1 or WP_091531459.1 | -
HACD8: 3-hydroxyacyl-CoA dehydrogenase (3-oxooctadecanoyl-CoA), peroxisomal | 3-Oxooctadecanoyl-CoA + H+ + NADH <=> (S)-3-Hydroxyoctadecanoyl-CoA + NAD+ | cytosol | 1.1.1.35 | WP_091517989.1 or WP_091526028.1 or WP_091531459.1 or WP_091533264.1 | -
HACD8i: 3-hydroxyacyl-CoA dehydrogenase (3-oxooctadecanoyl-CoA) | (S)-3-Hydroxyoctadecanoyl-CoA + NAD+ => 3-Oxooctadecanoyl-CoA + H+ + NADH | cytosol | 1.1.1.35 | WP_091531459.1 | -